Cellular respiration > oxidative phosphorylation > NADH dehydrogenase complex > non-core modules > component NDUFC1
Malus domestica, MapMan bin assignment (PLAZA 5.0)

Identifier: 2.4.1.4.6
Parent bin: Cellular respiration > oxidative phosphorylation > NADH dehydrogenase complex > non-core modules

Genes assigned to this bin (1):
- MD01G1052300
